Organism: Bubo bubo. Proteins placed by automatic annotation (unreviewed entries).

Sub-pathway: dimethylallyl diphosphate from isopentenyl diphosphate
Step 1 of 1: isopentenyl-diphosphate Delta-isomerase (EC 5.3.3.2). Genes: ENSBOBG00000005132.1 (A0A8C0ET86)
  isopentenyl diphosphate = dimethylallyl diphosphate [RHEA:23284]

Pathway: dimethylallyl diphosphate biosynthesis (isoprenoid biosynthesis) in Bubo bubo.
